Folate biosynthesis - Helicobacter pylori 26695
KEGG pathway heo00790
Organism: Helicobacter pylori 26695 (Prokaryotes > Bacteria > Campylobacterota > Helicobacter)
Genes are placed on KEGG's reference pathway by orthology. The organism may not use every step.
Class: Metabolism > Metabolism of cofactors and vitamins

## PreQ1 biosynthesis, GTP => 7-Aminomethyl-7-deazaguanine (module M00988, complete in this genome)
(1) GTP => Formamidopyrimidine nucleoside triphosphate. GTP + H2O <=> Formamidopyrimidine nucleoside triphosphate (R00428, EC 3.5.4.16). Catalysed by GTP cyclohydrolase IA: folE (C694_04775); GTP cyclohydrolase I: C694_04940.
(2) Formamidopyrimidine nucleoside triphosphate => 2,5-Diaminopyrimidine nucleoside triphosphate. Formamidopyrimidine nucleoside triphosphate + H2O <=> 2,5-Diaminopyrimidine nucleoside triphosphate + Formate (R05046, EC 3.5.4.16). Catalysed by GTP cyclohydrolase IA: folE; GTP cyclohydrolase I: C694_04940.
(3) 2,5-Diaminopyrimidine nucleoside triphosphate <=> 2,5-Diamino-6-(5'-triphosphoryl-3',4'-trihydroxy-2'-oxopentyl)-amino-4-oxopyrimidine (R05048, EC 3.5.4.16). Catalysed by GTP cyclohydrolase IA: folE; GTP cyclohydrolase I: C694_04940.
(4) 2,5-Diamino-6-(5'-triphosphoryl-3',4'-trihydroxy-2'-oxopentyl)-amino-4-oxopyrimidine => 7,8-Dihydroneopterin 3'-triphosphate. 7,8-Dihydroneopterin 3'-triphosphate + H2O <=> 2,5-Diamino-6-(5'-triphosphoryl-3',4'-trihydroxy-2'-oxopentyl)-amino-4-oxopyrimidine (R04639, EC 3.5.4.16). Catalysed by GTP cyclohydrolase IA: folE; GTP cyclohydrolase I: C694_04940.
(5) 7,8-Dihydroneopterin 3'-triphosphate => 6-Carboxy-5,6,7,8-tetrahydropterin. 7,8-Dihydroneopterin 3'-triphosphate + H2O <=> 6-Carboxy-5,6,7,8-tetrahydropterin + Acetaldehyde + Triphosphate (R09959, EC 4.1.2.50). Catalysed by 6-pyruvoyltetrahydropterin/6-carboxytetrahydropterin synthase: C694_04800.
(6) 6-Carboxy-5,6,7,8-tetrahydropterin => 7-Carboxy-7-carbaguanine. 6-Carboxy-5,6,7,8-tetrahydropterin <=> 7-Carboxy-7-carbaguanine + Ammonia (R10002, EC 4.3.99.3). Catalysed by 7-carboxy-7-deazaguanine synthase: C694_04805.
(7) 7-Carboxy-7-carbaguanine => 7-Cyano-7-carbaguanine. 2 ATP + Ammonia + 7-Carboxy-7-carbaguanine <=> 2 AMP + 2 Diphosphate + 7-Cyano-7-carbaguanine (R09978, EC 6.3.4.20). Catalysed by 7-cyano-7-deazaguanine synthase: C694_03305.
(8) 7-Cyano-7-carbaguanine => 7-Aminomethyl-7-carbaguanine. 7-Aminomethyl-7-carbaguanine + 2 NADP+ <=> 7-Cyano-7-carbaguanine + 2 NADPH + 2 H+ (R07605, EC 1.7.1.13). Catalysed by 7-cyano-7-deazaguanine reductase: C694_07305.

## Molybdenum cofactor biosynthesis, GTP => molybdenum cofactor (module M00880, complete in this genome)
(1) GTP => (8S)-3',8-Cyclo-7,8-dihydroguanosine 5'-triphosphate. GTP + S-Adenosyl-L-methionine + Reduced acceptor <=> (8S)-3',8-Cyclo-7,8-dihydroguanosine 5'-triphosphate + 5'-Deoxyadenosine + L-Methionine + Acceptor (R09394, EC 4.1.99.22). Catalysed by GTP 3',8-cyclase: moaA (C694_03945).
(2) (8S)-3',8-Cyclo-7,8-dihydroguanosine 5'-triphosphate => Precursor Z. (8S)-3',8-Cyclo-7,8-dihydroguanosine 5'-triphosphate + H2O <=> Precursor Z + Diphosphate (R11372, EC 4.6.1.17). Catalysed by cyclic pyranopterin monophosphate synthase: moaC (C694_04090).
(3) Precursor Z => Molybdopterin. Precursor Z + 2 Thiocarboxy-[sulfur-carrier protein] <=> Molybdopterin + 2 Sulfur-carrier protein (R09395, EC 2.8.1.12). Catalysed by molybdopterin synthase catalytic subunit: C694_04100.
(4) Molybdopterin => Adenylated molybdopterin. ATP + Molybdopterin <=> Diphosphate + Adenylated molybdopterin (R09726, EC 2.7.7.75). Catalysed by molybdopterin adenylyltransferase: mogA (C694_04095).
(5) Adenylated molybdopterin => Molybdoenzyme molybdenum cofactor. Adenylated molybdopterin + Molybdate <=> Molybdoenzyme molybdenum cofactor + AMP + H2O (R09735, EC 2.10.1.1). Catalysed by molybdopterin molybdotransferase: C694_00850.

## Tetrahydrofolate biosynthesis, GTP => THF (module M00126, partly present)
(1) GTP => Formamidopyrimidine nucleoside triphosphate. Reaction R00428 (folE, C694_04940), as in step 1 of module M00988.
(2) Formamidopyrimidine nucleoside triphosphate => 2,5-Diaminopyrimidine nucleoside triphosphate. Reaction R05046 (folE, C694_04940), as in step 2 of module M00988.
(3) 2,5-Diaminopyrimidine nucleoside triphosphate => 2,5-Diamino-6-(5'-triphosphoryl-3',4'-trihydroxy-2'-oxopentyl)-amino-4-oxopyrimidine. Reaction R05048 (folE, C694_04940), as in step 3 of module M00988.
(4) 2,5-Diamino-6-(5'-triphosphoryl-3',4'-trihydroxy-2'-oxopentyl)-amino-4-oxopyrimidine => 7,8-Dihydroneopterin 3'-triphosphate. Reaction R04639 (folE, C694_04940), as in step 4 of module M00988.
(5) 7,8-Dihydroneopterin 3'-triphosphate => Dihydroneopterin phosphate. Reaction R04638. No gene is listed for this step.
(6) Dihydroneopterin phosphate => 7,8-Dihydroneopterin. Reaction R04621. No gene is listed for this step.
(7) 7,8-Dihydroneopterin => 6-(Hydroxymethyl)-7,8-dihydropterin. 7,8-Dihydroneopterin <=> Glycolaldehyde + 6-(Hydroxymethyl)-7,8-dihydropterin (R03504, EC 4.1.2.25). Catalysed by 7,8-dihydroneopterin aldolase/epimerase/oxygenase: C694_07820.
(8) 6-(Hydroxymethyl)-7,8-dihydropterin => 6-Hydroxymethyl-7,8-dihydropterin diphosphate. ATP + 6-(Hydroxymethyl)-7,8-dihydropterin <=> AMP + 6-Hydroxymethyl-7,8-dihydropterin diphosphate (R03503, EC 2.7.6.3). Catalysed by 2-amino-4-hydroxy-6-hydroxymethyldihydropteridine diphosphokinase: C694_05360.
(9) From the product of step 7: 6-(Hydroxymethyl)-7,8-dihydropterin => Dihydropteroate. 6-(Hydroxymethyl)-7,8-dihydropterin + 4-Aminobenzoate <=> Dihydropteroate + H2O (R03066, EC 2.5.1.15). Catalysed by dihydropteroate synthase: C694_06360.
(10) From the product of step 8: 6-Hydroxymethyl-7,8-dihydropterin diphosphate => Dihydropteroate. 6-Hydroxymethyl-7,8-dihydropterin diphosphate + 4-Aminobenzoate <=> Diphosphate + Dihydropteroate (R03067, EC 2.5.1.15). Catalysed by dihydropteroate synthase: C694_06360.
(11) Dihydropteroate => Dihydrofolate. ATP + Dihydropteroate + L-Glutamate <=> ADP + Orthophosphate + Dihydrofolate (R02237, EC 6.3.2.12, 6.3.2.17). Catalysed by dihydrofolate synthase / folylpolyglutamate synthase: C694_08005.
(12) Dihydrofolate <=> Tetrahydrofolate. Reaction R00936 or R00939. No gene is listed for this step.

## Further reactions
  GTP => 2,5-Diamino-6-(5-phospho-D-ribosylamino)pyrimidin-4(3H)-one. GTP + 4 H2O <=> Formate + 2,5-Diamino-6-(5-phospho-D-ribosylamino)pyrimidin-4(3H)-one + 2 Orthophosphate (R00425, EC 3.5.4.25). Catalysed by GTP cyclohydrolase II: ribA (C694_04110); 3,4-dihydroxy 2-butanone 4-phosphate synthase / GTP cyclohydrolase II: C694_04120.
  7,8-Dihydroneopterin 3'-triphosphate => 6-Pyruvoyltetrahydropterin. 7,8-Dihydroneopterin 3'-triphosphate <=> 6-Pyruvoyltetrahydropterin + Triphosphate (R04286, EC 4.2.3.12). Catalysed by 6-pyruvoyltetrahydropterin/6-carboxytetrahydropterin synthase: C694_04800.
  7,8-Dihydroneopterin => 7,8-Dihydroxanthopterin. 7,8-Dihydroneopterin + Oxygen <=> 7,8-Dihydroxanthopterin + Formate + Glycolaldehyde (R11037, EC 1.13.11.81). Catalysed by 7,8-dihydroneopterin aldolase/epimerase/oxygenase: C694_07820.
  7,8-Dihydroneopterin <=> 7,8-Dihydromonapterin (R11073, EC 5.1.99.8). Catalysed by 7,8-dihydroneopterin aldolase/epimerase/oxygenase: C694_07820.
  Tetrahydrofolate <=> THF-L-glutamate. ATP + Tetrahydrofolate + L-Glutamate <=> ADP + Orthophosphate + THF-L-glutamate (R00942, EC 6.3.2.17). Catalysed by dihydrofolate synthase / folylpolyglutamate synthase: C694_08005.
  Molybdoenzyme molybdenum cofactor => Guanylyl molybdenum cofactor. Molybdoenzyme molybdenum cofactor + GTP <=> Guanylyl molybdenum cofactor + Diphosphate (R11581, EC 2.7.7.77). Catalysed by molybdenum cofactor guanylyltransferase: C694_03950.
  Chorismate => 4-Amino-4-deoxychorismate. Chorismate + L-Glutamine <=> 4-Amino-4-deoxychorismate + L-Glutamate (R01716, EC 2.6.1.85). Catalysed by para-aminobenzoate synthetase / 4-amino-4-deoxychorismate lyase: C694_01480.
  4-Amino-4-deoxychorismate => 4-Aminobenzoate. 4-Amino-4-deoxychorismate <=> 4-Aminobenzoate + Pyruvate (R05553, EC 4.1.3.38). Catalysed by para-aminobenzoate synthetase / 4-amino-4-deoxychorismate lyase: C694_01480.
  THF-polyglutamate <=> THF-polyglutamate. ATP + THF-polyglutamate(n) + L-Glutamate <=> ADP + Orthophosphate + THF-polyglutamate(n+1) (R04241, EC 6.3.2.17). Catalysed by dihydrofolate synthase / folylpolyglutamate synthase: C694_08005.

## Compounds on the reference map, across all species
GTP; Tetrahydrofolate; 5-Phospho-alpha-D-ribose 1-diphosphate; 4-Hydroxybenzoate; Chorismate; Glycolaldehyde; Dihydrobiopterin; Tetrahydrobiopterin; Dihydrofolate; Folate; 4-Aminobenzoate; Sepiapterin; Dihydropteroate; 5,6,7,8-Tetrahydromethanopterin; 6-(Hydroxymethyl)-7,8-dihydropterin; 2,5-Diamino-6-(5-phospho-D-ribosylamino)pyrimidin-4(3H)-one; Pyrimidodiazepine; 7,8-Dihydrobiopterin; THF-polyglutamate; 6-Pyruvoyltetrahydropterin; 6-Lactoyl-5,6,7,8-tetrahydropterin; 6-Hydroxymethyl-7,8-dihydropterin diphosphate; 7,8-Dihydroneopterin; 7,8-Dihydroneopterin 3'-triphosphate; Formamidopyrimidine nucleoside triphosphate; 2,5-Diaminopyrimidine nucleoside triphosphate; Molybdopterin; Dihydroneopterin phosphate; Neopterin; 7,8-Dihydromethanopterin; 2,5-Diamino-6-(5'-triphosphoryl-3',4'-trihydroxy-2'-oxopentyl)-amino-4-oxopyrimidine; Biopterin; THF-L-glutamate; 4-Amino-4-deoxychorismate; 4a-Hydroxytetrahydrobiopterin; 7-Cyano-7-carbaguanine; 7-Aminomethyl-7-carbaguanine; Molybdoenzyme molybdenum cofactor; Precursor Z; Tetrahydrosarcinapterin; Adenylated molybdopterin; Guanylyl molybdenum cofactor; 6-Carboxy-5,6,7,8-tetrahydropterin; 7-Carboxy-7-carbaguanine; L-threo-Tetrahydrobiopterin; 4-(beta-D-Ribofuranosyl)aniline 5'-phosphate; N-[(7,8-Dihydropterin-6-yl)methyl]-4-(beta-D-ribofuranosyl)aniline 5'-phosphate; 7,8-Dihydroneopterin 2'-phosphate; 7,8-Dihydroneopterin 2',3'-cyclic phosphate; 5,6,7,8-Tetrahydromonapterin; 7,8-Dihydromonapterin; 7,8-Dihydroxanthopterin; 7,8-Dihydromonapterin 3'-triphosphate; 4-(beta-D-Ribofuranosyl)phenol 5'-phosphate; (8S)-3',8-Cyclo-7,8-dihydroguanosine 5'-triphosphate; Cytidylyl molybdenum cofactor; Thio-molybdenum cofactor; 6-(1'-Hydroxy-2'-oxopropyl)-tetrahydropterin

## Modules complete in this genome
  Molybdenum cofactor biosynthesis, GTP => molybdenum cofactor (M00880)
  PreQ1 biosynthesis, GTP => 7-Aminomethyl-7-deazaguanine (M00988)

## Related pathways
  Purine metabolism; Benzoate degradation; Phenylalanine, tyrosine and tryptophan biosynthesis; One carbon pool by folate; Methane metabolism
